Organism: Zostera marina
Source: MapMan bin assignment (PLAZA 5.0)

Genes assigned to this bin (1):
- Zosma06g28700

MapMan bin: Protein homeostasis > ubiquitin-proteasome system > ubiquitin-fold protein conjugation > Cullin-based ubiquitylation complexes > CUL4-DDB1 E3 ubiquitin ligase complexes > COP10-DET1 module > regulator component DET1
Identifier: 19.2.2.8.3.3.2
Parent bin: Protein homeostasis > ubiquitin-proteasome system > ubiquitin-fold protein conjugation > Cullin-based ubiquitylation complexes > CUL4-DDB1 E3 ubiquitin ligase complexes > COP10-DET1 module
